Regulon: FAR1 targets
Species: Arabidopsis thaliana
Database: PlantRegMap
Transcription factor gene: AT4G15090

Targets with a motif in open or footprinted chromatin (673):
AT5G59070, AT2G46535, TPLATE, PETC, ESC, AT4G08949, AT5G26848, ALB3, AT4G21926, AT5G26180, PP2A-3, KIWI, AT5G26749, AT2G39805, AT5G05370, AT3G12320, NF-YA6, AT1G76140, AT5G10910, AT5G07730, AT4G17100, HAM1, AT5G19050, AT5G03140, EMB3144,
AT1G79300, AT1G24530, SFH3, KEA4, PIRL2, UNE2, AT5G27970, FRO3, SCN1, NRAMP4, AT2G26520, A/N-InvC, AT5G60000, ERO1, MAP65-7, HDA08, AT2G45850, AT1G66900, AT1G64470, AT1G73710, APT5, DRP3B, SIR, AT1G69800, AT1G15430,
AT1G51920, OPCL1, RABH1c, AT5G02640, ZFN2, AT3G60260, ARO4, FHL, SPT, AT2G38025, CBL1, AT3G01060, AT3G26115, AVA-P2, AT3G61080, CYCD3;3, AT4G22860, AT2G25610, CR88, AT3G61826, UBC31, AT3G07180, VCR, AT1G09740, AT1G11950,
AT3G54000, AT3G19540, CRF5, ACBP6, scpl42, INT1, TET8, AT1G29820, AT2G03240, AT5G13760, AT1G29810, EXL5, AT3G47080, SAH7, AT1G28280, ALE2, AT3G28200, AT2G25250, NPX1, U6-1, AT2G38680, AT1G75360, AT2G46060, MLO8, ARL1,
AT1G12380, AT1G14040, RABA1b, RPS28, AT2G46300, NiaP, AT5G63640, PAHX, AT1G32928, HEMC, AT3G09620, AT1G27100, ERF10, AT2G41990, CFM2, AT3G06700, AT1G22830, AT1G73875, AT1G01490, AT1G65080, EDA12, AT4G18030, SFC, AT4G33985, AT1G69910,
AT2G35900, AT4G38330, AT1G79950, AT2G41312, BAM7, BBX8, AT5G01070, RPT1A, AT2G22241, AT5G47030, RR5, AT1G75860, AT1G79060, AT5G12850, TAPX, AT2G20635, AT3G24040, EDA6, GAPC1, PERK9, AT2G33510, MIPS1, MCD1, AT1G13360, AT4G09970,
AT1G09920, ATS1, AT3G50430, AT1G55340, c-NAD-MDH1, AT2G46290, AT3G27110, ATG13, AT3G60340, AT1G28070, ELF4, SLK2, LGT8, FTRA2, AT1G09730, AT2G25690, AT1G04150, ARC5, ALC, AT2G33780, DRM3, AT1G53760, AT1G22270, AT5G08510, AT4G30060,
AT1G33350, AT1G71865, AT4G32020, CYCD3;2, AT3G27050, PHYB, GEM, AT3G13432, PWP2, NAC076, SKIP6, ABI5, MKK4, AT1G79510, AT5G25590, DEK1, AT5G46170, AT4G32530, AT4G30780, ERF11, AT1G78790, AT5G51790, SZF1, AT5G41400, RING1A,
AT4G03600, NUDT4, TGA1, SKdZeta, AT1G29840, AT3G10760, AT3G15530, AT3G57930, AT1G20515, BAM1, AT1G11970, RAB8, AT3G21320, AT3G08762, AT1G53220, AT4G29780, TET9, AT1G48280, DER2.1, AT1G10652, GPX8, AT5G65120, ASG1, AT4G35589, RVE2,
ATERDJ3A, AT4G18950, AT1G73320, AT3G49160, AT5G65440, AT2G40640, RTFL16, TBL1, AT1G34315, SCPL43, AT2G47630, bHLH11, AT5G23690, EMB2752, AT1G17145, AT4G39550, SPHK2, PGLCT, AT1G77480, AT1G76740, EMB3012, AT5G57080, HWS, AT5G48465, AT3G27290,
AT2G37320, MAF4, AT2G21960, AT3G25870, AT5G50900, AT5G50890, AT5G12470, AT4G32750, AT3G56830, PUB18, AT1G22890, DAC, AT1G62870, AT5G12980, HOS1, CYP97A3, ENODL16, AT3G03160, GB1, UGT76E12, AT1G09650, AT4G25620, AT2G35658, AT5G15340, BT1,
ALA3, AT4G32440, AT5G52430, FEI2, AT1G28760, PRS3, AT1G33360, EMB3003, AT1G08410, IQD23, ILR3, GRF8, SPDS1, BZIP28, AlaAT1, TPS11, RIE1, AT1G53780, CHR23, AT3G55960, FDM3, NBP35, NUDT21, AT1G19400, AT4G33080,
AT5G22070, DGAT3, GUT2, MAN7, AT3G01210, AT5G42470, AT3G60286, SEC15B, AT1G18070, AT4G22290, AT3G46540, AT3G61260, AT4G22160, I-2, CRF3, GRF6, AT2G45161, AT1G14130, ACX2, AT5G48470, AT5G10900, AT3G51950, AT4G30350, AT3G07185, ERL1,
CESA1, AT3G53611, FER4, AT1G80610, AT3G01516, RHF2A, MAP70-1, WIN1, SIB1, AVP1, CAC3, AT3G26440, AT2G23700, AT2G36571, AT3G47890, PAPS2, RHL41, AT2G40820, EDL3, FBH2, AT1G20820, AT3G12390, AT5G61345, AT5G24130, AT4G27270,
AT3G62260, AT5G53570, YLS8, SHL1, ckl5, PAR2, AT3G12385, AT3G07580, SPPA, AT3G55080, AT1G28281, AT5G23280, PAB2, ESP3, AT5G52820, AT5G20610, AT1G75210, AT5G19480, AT2G38370, ZYP1a, HR1, AT2G32970, AT5G52815, PEX11E, SPHK1,
BST1, AT1G35510, AT5G48335, RR10, AT3G21400, S6K2, COP1, AT1G19210, GLP5, NF-YB2, AT5G16420, AT3G07760, RKD5, SSP4b, AT5G63135, AT4G33040, AT5G23470, AT1G73160, AT3G13280, AT1G68580, ARP5, PP7, AGO6, CAM7, TBL18,
BLOS1, UGT85A4, AT5G57410, AT5G32470, TKL, SKIP2, GPAT6, AT1G63950, TCP11, SRF7, CYP72A8, AT5G43930, PPa5, AT5G10695, AT3G03456, AT1G74360, TIM, PHR1, AT1G71500, AT5G42950, AT5G63830, PP2A-4, AT1G74390, AT4G26555, BET10,
AT1G74400, AT5G38220, DER2.2, AT1G75870, AT3G56480, AT4G38700, AT1G63220, MEMB12, AT5G44283, AT5G62460, AT3G03130, AT3G63090, MOR1, AT1G23710, AT1G29850, AT2G03690, AT1G70600, MAT3, AT1G55625, AT3G17770, LBA1, NF-YB12, EIF4B1, PUX4, ATTPPA,
CCA1, AT4G01290, AT2G19090, AT5G12050, ACR3, AT1G10340, COL9, AT5G48675, AT3G01810, DFR, AT1G02670, AT5G44080, AT5G55560, CIPK9, MIR156b, AT1G79080, LOX6, APT1, BT4, AT4G21820, AT4G25030, AT4G31170, AT3G10780, ISI1, SIB2,
AT5G42740, MTHFR1, AUL1, AT1G31790, AT4G09630, LYK5, SPO11-2, MPC, AT3G13226, PTAC12, BZIP49, AT5G10730, KINESIN-12B, AT2G40081, AT1G56165, GSK1, AT2G41550, CCMH, PME1, AT3G19340, MYBR1, AT3G46668, AT5G59060, AT5G05320, KEA2,
PAR1, VPS20.1, RABH1d, DAYSLEEPER, AT2G44360, AT5G16140, AT5G48730, AT4G35380, LBD41, AT1G66480, VPS20.2, PUP1, AT5G19110, AT3G18952, PAB6, ABCB26, HAM2, ALIS5, AT5G25990, TBL10, AT1G78420, GRF9, AT1G68140, AT3G56120, AT1G08400,
AT3G08960, IQD22, RHA1, AT3G59780, ATXR2, PP2-B10, AT3G26720, AT1G75200, AT4G39615, AT3G62270, TBL11, AT3G04930, LGT9, NF-YB13, AT3G59020, GTE3, ARLA1D, AT4G02200, AT5G07842, AT3G20510, AT1G27290, COG0212, NTRC, MCM3, AT1G12440,
AT5G58720, AT5G35430, AT1G73980, ARLA1C, AT1G78040, TRZ1, p24delta5, FER1, AT1G24095, SYP42, KOM, MED19A, AT2G24360, AT4G39610, AT3G58770, AT1G58220, AT4G37895, SP1L4, ZFP5, HAM3, MC7, AT4G03610, GBF4, AT2G45590, AT3G23750,
AT2G02370, SAC9, AT5G62130, AT2G44770, AT4G36050, SPPL4, AT2G45720, MUB5, AT2G44020, EXPA6, MYB77, XRCC2, BZIP17, Hsp70-2, AT4G31180, ARP, ALMT1, CPK15, AT3G07590, AT4G39600, AT5G24070, AT1G70150, XLG3, AT1G79170, AT3G28430,
AT3G11415, AT5G63620, SDH2-1, AT4G03340, RP2, AT5G59400, AT3G06280, AGP15, OFP14, AT1G19980, AT1G53290, AXS1, MIR162a, AT2G42190, AT1G04210, GRF1, AT3G51670, AT1G32920, AT3G03460, RTFL21, NAC062, CDS5, AT3G03140, AGL44, EMB2453,
EDA9, PRA1.B3, AT5G50930, RAD4, FIM1, AT1G71070, EPR1, AT1G19970, CLC-F, AS1, AT2G37035, AT1G13380, FER3, PLS, AT1G15450, MIPS2, AT1G75140, AT1G80040, AT1G15800, ATDUF1, AT5G55040, TSO2, TIP, GSL1, AT1G20380,
DBE1, SEP3, FHY1, NF-YC2, AT4G36245, AT5G57790, AT4G32600, AT2G39390, AT2G33430, TIP1;3, BAG7, AT5G01365, AT2G42510, OHP2, AT5G64120, TGH, PIA1, AT3G18050, LINC3, JAZ3, AT5G55440, AT4G01090, AT3G07195
